Threonine and Lysine Metabolism in Pseudomonas pachastrellae JCM 12285
Subsystem of EMBL GEMs Pseudomonas pachastrellae JCM 12285, a genome-scale metabolic model of Pseudomonas pachastrellae JCM 12285. It holds 13 reactions and 15 genes.
The model file names no subsystems; reactions are grouped by the subsystem or pathway that their identifiers have in BiGG, VMH, KEGG or MetaCyc, so a group may be only a fragment of its pathway.

1. Aspartate-semialdehyde dehydrogenase (ASAD), EC 1.2.1.11
   L-Aspartate 4-semialdehyde + NADP+ + Phosphate <-> 4-Phospho-L-aspartate + H+ + NADPH  (cytosol)
   Genes: BM116_RS12470

2. Aspartate kinase (ASPK), EC 2.7.2.4
   L-Aspartate + ATP <-> 4-Phospho-L-aspartate + ADP  (cytosol)
   Genes: BM116_RS04650 or BM116_RS11185

3. L-allo-threonine dehydrogenase (ATHRDHr), EC 1.1.1.381
   L-Allo-threonine + NADP+ <-> L-2-Amino-3-oxobutanoate + H+ + NADPH  (cytosol)
   Genes: BM116_RS01530 or BM116_RS17695

4. Dihydrodipicolinate synthase (DHDPS)
   L-Aspartate 4-semialdehyde + Pyruvate -> 2,3-Dihydrodipicolinate + H+ + 2 H2O  (cytosol)
   Genes: dapA

5. Dihydrodipicolinate reductase (NADPH) (DHDPRy), EC 1.3.1.26
   2,3-Dihydrodipicolinate + H+ + NADPH -> NADP+ + 2,3,4,5-Tetrahydrodipicolinate  (cytosol)
   Genes: dapB

6. Tetrahydrodipicolinate succinylase (THDPS), EC 2.3.1.117
   H2O + Succinyl-CoA + 2,3,4,5-Tetrahydrodipicolinate -> CoA + N-Succinyl-2-L-amino-6-oxoheptanedioate  (cytosol)
   Genes: dapD

7. Succinyldiaminopimelate transaminase (SDPTA), EC 2.6.1.17
   2-Oxoglutarate + N-Succinyl-LL-2,6-diaminoheptanedioate <-> L-Glutamate + N-Succinyl-2-L-amino-6-oxoheptanedioate  (cytosol)
   Genes: dapC

8. Homoserine kinase (HSK), EC 2.7.1.39
   ATP + L-Homoserine -> ADP + H+ + O-Phospho-L-homoserine  (cytosol)
   Genes: BM116_RS10055

9. Threonine synthase (THRS), EC 4.2.3.1
   H2O + O-Phospho-L-homoserine -> Phosphate + L-Threonine  (cytosol)
   Genes: thrC

10. Succinyl-diaminopimelate desuccinylase (SDPDS), EC 3.5.1.18
   H2O + N-Succinyl-LL-2,6-diaminoheptanedioate -> LL-2,6-Diaminoheptanedioate + Succinate  (cytosol)
   Genes: dapE

11. Diaminopimelate epimerase (DAPE), EC 5.1.1.7
   LL-2,6-Diaminoheptanedioate <-> Meso-2,6-Diaminoheptanedioate  (cytosol)
   Genes: dapF

12. Diaminopimelate decarboxylase (DAPDC), EC 4.1.1.20
   Meso-2,6-Diaminoheptanedioate + H+ -> CO2 + L-Lysine  (cytosol)
   Genes: lysA

13. Lysine decarboxylase (LYSDC), EC 4.1.1.18
   H+ + L-Lysine -> 1,5-Diaminopentane + CO2  (cytosol)
   Genes: BM116_RS09785